Beta-alanine biosynthesis in Oryza rufipogon

Class: Amino-acid biosynthesis. Proteins placed by automatic annotation (unreviewed entries).

Other members. Genes: ORUFI02G33400 (A0A0E0NKN9)
